Glycolysis / Gluconeogenesis - Ornithodoros turicata (relapsing fever tick)
KEGG pathway oti00010
Organism: Ornithodoros turicata (relapsing fever tick) (Eukaryotes > Animals > other Arthropods > Chelicerates)
Derived from the reference map by orthology, which does not show that the pathway is active here.
Only part of this genome's gene assignments is listed here.
Class: Metabolism > Carbohydrate metabolism

Gluconeogenesis, oxaloacetate => fructose-6P (module M00003, partly present)
1. Oxaloacetate => Phosphoenolpyruvate. GTP + Oxaloacetate <=> GDP + Phosphoenolpyruvate + CO2 (R00431, EC 4.1.1.32). Catalysed by phosphoenolpyruvate carboxykinase (GTP): 135377797. Alternatively: ITP + Oxaloacetate <=> IDP + Phosphoenolpyruvate + CO2 (R00726, EC 4.1.1.32). Catalysed by phosphoenolpyruvate carboxykinase (GTP): 135377797.
2. Phosphoenolpyruvate <=> 2-Phospho-D-glycerate. 2-Phospho-D-glycerate <=> Phosphoenolpyruvate + H2O (R00658, EC 4.2.1.11). Catalysed by enolase 1/2/3: Eno (135371205).
3. 2-Phospho-D-glycerate <=> 3-Phospho-D-glycerate. Reaction R01518.
4. 3-Phospho-D-glycerate <=> 3-Phospho-D-glyceroyl phosphate. Reaction R01512.
5. 3-Phospho-D-glyceroyl phosphate <=> D-Glyceraldehyde 3-phosphate. D-Glyceraldehyde 3-phosphate + Orthophosphate + NAD+ <=> 3-Phospho-D-glyceroyl phosphate + NADH + H+ (R01061, EC 1.2.1.12). Catalysed by glyceraldehyde 3-phosphate dehydrogenase (phosphorylating): 135370848.
6. D-Glyceraldehyde 3-phosphate <=> Glycerone phosphate (R01015, EC 5.3.1.1). Catalysed by triosephosphate isomerase (TIM): Tpi (135371051).
7. Glycerone phosphate + D-Glyceraldehyde 3-phosphate <=> D-Fructose 1,6-bisphosphate. D-Fructose 1,6-bisphosphate <=> Glycerone phosphate + D-Glyceraldehyde 3-phosphate (R01068, EC 4.1.2.13). Catalysed by fructose-bisphosphate aldolase, class I: Ald1 (135371134).
8. D-Fructose 1,6-bisphosphate => D-Fructose 6-phosphate. D-Fructose 1,6-bisphosphate + H2O <=> D-Fructose 6-phosphate + Orthophosphate (R00762, EC 3.1.3.11). Catalysed by fructose-1,6-bisphosphatase I: fbp (135388766).

Glycolysis (Embden-Meyerhof pathway), glucose => pyruvate (module M00001, partly present)
1. alpha-D-Glucose => alpha-D-Glucose 6-phosphate. Reaction R01786 or R02189 or R09085.
2. alpha-D-Glucose 6-phosphate <=> D-Fructose 6-phosphate (R13199, EC 5.3.1.9). Catalysed by glucose-6-phosphate isomerase: Pgi (135377967).
3. D-Fructose 6-phosphate => D-Fructose 1,6-bisphosphate. Reaction R00756 or R05805.
4. D-Fructose 1,6-bisphosphate <=> Glycerone phosphate + D-Glyceraldehyde 3-phosphate. Reaction R01068 (Ald1), as in step 7 of module M00003.
5. Glycerone phosphate <=> D-Glyceraldehyde 3-phosphate. Reaction R01015 (Tpi), as in step 6 of module M00003.
6. D-Glyceraldehyde 3-phosphate <=> 3-Phospho-D-glyceroyl phosphate. Reaction R01061 (135370848), as in step 5 of module M00003.
7. 3-Phospho-D-glyceroyl phosphate <=> 3-Phospho-D-glycerate. Reaction R01512.
8. 3-Phospho-D-glycerate <=> 2-Phospho-D-glycerate. Reaction R01518.
9. 2-Phospho-D-glycerate <=> Phosphoenolpyruvate. Reaction R00658 (Eno), as in step 2 of module M00003.
10. Phosphoenolpyruvate => Pyruvate. ATP + Pyruvate <=> ADP + Phosphoenolpyruvate (R00200, EC 2.7.1.40). Catalysed by pyruvate kinase: 135385568.

Further reactions
  Pyruvate + Thiamin diphosphate => 2-(alpha-Hydroxyethyl)thiamine diphosphate. Pyruvate + Thiamin diphosphate <=> 2-(alpha-Hydroxyethyl)thiamine diphosphate + CO2 (R00014, EC 1.2.4.1). Catalysed by pyruvate dehydrogenase E1 component subunit beta: Pdhb (135371176).
  2-(alpha-Hydroxyethyl)thiamine diphosphate + Enzyme N6-(lipoyl)lysine <=> [Dihydrolipoyllysine-residue acetyltransferase] S-acetyldihydrolipoyllysine + Thiamin diphosphate (R03270, EC 1.2.4.1). Catalysed by pyruvate dehydrogenase E1 component subunit beta: Pdhb.
  Enzyme N6-(dihydrolipoyl)lysine <=> Enzyme N6-(lipoyl)lysine. Enzyme N6-(dihydrolipoyl)lysine + NAD+ <=> Enzyme N6-(lipoyl)lysine + NADH + H+ (R07618, EC 1.8.1.4). Catalysed by dihydrolipoyl dehydrogenase: 135388288.
  alpha-D-Glucose 6-phosphate <=> beta-D-Glucose 6-phosphate (R02739, EC 5.3.1.9). Catalysed by glucose-6-phosphate isomerase: Pgi.
  alpha-D-Glucose 6-phosphate <=> beta-D-Fructose 6-phosphate (R02740, EC 5.3.1.9). Catalysed by glucose-6-phosphate isomerase: Pgi.
